Organism: Vitis vinifera
Source: GrapeCyc enzyme list, placed on PMN pathways by enzyme name (computationally predicted pathway/genome database)

Reaction steps:
1. H+ + H2O + 2'-deoxycytidine => 2'-deoxyuridine + ammonium (EC 3.5.4.5)
   enzyme: deoxycytidine deaminase, encoded by Vitvi11g01376
2. 2'-deoxyuridine + ATP => H+ + dUMP + ADP (EC 2.7.1.145, 2.7.1.21)
   no enzyme is linked to this step in the database
3. a 5,10-methylenetetrahydrofolate + dUMP => dTMP + a 7,8-dihydrofolate (EC 2.1.1.45)
   enzyme: thymidylate synthase, encoded by Vitvi18g00996, Vitvi18g01393, Vitvi03g04109, Vitvi18g04481, Vitvi18g04664, Vitvi02g01084, Vitvi05g00195, Vitvi02g04221
4. thymidine + ATP => H+ + dTMP + ADP (EC 2.7.1.145, 2.7.1.21)
   enzyme: thymidine kinase, encoded by Vitvi01g02026, Vitvi10g04140, Vitvi12g00657, Vitvi01g00617, Vitvi01g00619, Vitvi01g00620, Vitvi01g00621
5. 2'-deoxycytidine + a nucleoside triphosphate => dCMP + a nucleoside diphosphate + H+ (EC 2.7.1.74)
   enzyme: 2'-deoxycytidine kinase, encoded by Vitvi18g01869
   follows step 1

Genes (17): Vitvi11g01376, Vitvi18g00996, Vitvi18g01393, Vitvi03g04109, Vitvi18g04481, Vitvi18g04664, Vitvi02g01084, Vitvi05g00195, Vitvi02g04221, Vitvi01g02026, Vitvi10g04140, Vitvi12g00657, Vitvi01g00617, Vitvi01g00619, Vitvi01g00620, Vitvi01g00621, Vitvi18g01869

Pathway name: pyrimidine deoxyribonucleosides salvage

Identifier: PWY-7199
Pathway class: Pyrimidine Nucleotide Salvage
Part of: superpathway of pyrimidine deoxyribonucleoside salvage
Linked pathways: dTMP -> pyrimidine deoxyribonucleotide phosphorylation; dCMP -> pyrimidine deoxyribonucleotide phosphorylation
Evidence in the reference record: computational

Summary (from the reference record of this pathway):
General Background Deoxyribonucleotides are synthesised de novo at the diphosphate level through reduction of the 2’-hydroxyl group of the corresponding ribonucleotides (see pyrimidine deoxyribonucleotides de novo biosynthesis I). This reduction is mediated by the key enzyme ribonucleoside-diphosphate reductase. The de novo synthesis of ribonucleotides is very expensive, and organisms have adapted to salvage potential precursors from their environment. Since nucleotides can not be imported into the cell due to the negative charge of the phosphate groups, salvage is limited to free bases and nucleosides. Salvage is very important for many types of organisms and cells. It has been shown that in quiescent or terminally differentiated mammalian cells, resting in the G0 phase, ribonucleotide reductase is not produced due to a block during transcription and the cells rely on salvage for deoxyribonucleotides for DNA repair [PMID 3044582, 1696835]. Similarly, the salvage pathway is the sole provider of deoxyribonucleotides to be used in DNA repair or mitochondrial DNA replication in G1 cells. Studies with the plant Arabidopsis thaliana showed that uracil salvage is necessary for early development [PMID 19563437] and that uridine salvage plays a crucial role in photoassimilate allocation and partioning [PMID 21828290]. The deoxyribonucleosides enter through the cell membrane by facilitated diffusion via a low affinity, high capacity, non-concentrative nucleoside carrier protein with a wide specificity, possessed by almost all animal cells [PMID 3048401]. The next step in the salvage pathway is the phosphorylation of the nucleosides to monophosphates. Once phosphorylation occurs, the nucleotides are trapped intracellularly due to their negative charge. About This Pathway Deoxyribonucleoside kinases salvage deoxyribonucleosides by phosphorylating them at the 5' position. The key enzymes in the salvage of pyrimidine deoxyribonucleosides are thymidine kinase (EC 2.7.1.21) (which also phosphorylates deoxyuridine) and deoxycytidine kinase (EC 2.7.1.74). This salvage pathway is well characterized in bacteria [PMID 402352], mammals [PMID 7494863], and plants [PMID 22897443]. Mammalian cells contain both of these kinases. In humans deoxycytidine kinase is encoded by the DCK gene, while two isozymes, encoded by TK1 and TK2, catalyze thymidine kinase activity [PMID 6281270, 8380161]. Arabidopsis thaliana posseses two thymidine kinase genes (TK1a and TK1b), and a broad substrate range deoxynucleoside kinase encoded by a single DNK gene that can phosphorylate both 2'-deoxyuridine and 2'-deoxycytidine [PMID 22897443]. Most eubacteria also employ this salvage pathway. However, some organisms, including Escherichia coli and Salmonella enterica enterica serovar Typhi, lack the enzyme that phosphorylates deoxycytidine. The yeast Saccharomyces cerevisiae does not have any deoxyribonucleoside kinases, and thus does not possess this pathway. In addition to these two kinases, the pathway also shows how 2'-deoxycytidine can be salvaged for the synthesis of deoxythymidine nucleotides. This is enabled by deamination to 2'-deoxyuridine, followed by phosphorylation by thymidine kinase to form dUMP. The latter can be converted directly to dTMP by the action of thymidylate synthase (EC 2.1.1.45).
